A KEGG organism pathway
Organism: Allobranchiibius sp. GilTou73 (Prokaryotes > Bacteria > Actinomycetota > Allobranchiibius)
Genes are placed on KEGG's reference pathway by orthology. The organism may not use every step.

## Reactions
  D-Arginine => D-Ornithine. D-Arginine + H2O <=> D-Ornithine + Urea (R02458, EC 3.5.3.10). Catalysed by guanidinobutyrase / D-arginase: speB (LVQ62_01780).
  L-Alanine <=> D-Alanine (R00401, EC 5.1.1.1). Catalysed by alanine racemase: alr (LVQ62_17230).
  D-Alanine => D-Alanyl-D-alanine. ATP + 2 D-Alanine <=> ADP + Orthophosphate + D-Alanyl-D-alanine (R01150, EC 6.3.2.4). Catalysed by D-alanine-D-alanine ligase: LVQ62_07160, LVQ62_15815.
  L-Aspartate <=> D-Aspartate (R00491, EC 5.1.1.13). Catalysed by aspartate racemase: LVQ62_17005.
  D-Glutamine => D-Glutamate. D-Glutamine + H2O <=> D-Glutamate + Ammonia (R01579, EC 3.5.1.2). Catalysed by phosphoribosylformylglycinamidine synthase subunit PurQ / glutaminase: purQ (LVQ62_05885).
  D-Glutamate => UDP-N-acetylmuramoyl-L-alanyl-D-glutamate. ATP + UDP-N-acetylmuramoyl-L-alanine + D-Glutamate <=> ADP + Orthophosphate + UDP-N-acetylmuramoyl-L-alanyl-D-glutamate (R02783, EC 6.3.2.9). Catalysed by UDP-N-acetylmuramoylalanine--D-glutamate ligase: murD (LVQ62_10155).
  L-Glutamate <=> D-Glutamate (R00260, EC 5.1.1.3). Catalysed by glutamate racemase: murI (LVQ62_09075).
  LL-2,6-Diaminoheptanedioate <=> meso-2,6-Diaminoheptanedioate (R02735, EC 5.1.1.7). Catalysed by diaminopimelate epimerase: dapF (LVQ62_09720).
  meso-2,6-Diaminoheptanedioate => L-Lysine. meso-2,6-Diaminoheptanedioate <=> L-Lysine + CO2 (R00451, EC 4.1.1.20). Catalysed by diaminopimelate decarboxylase: lysA (LVQ62_08495).

The pathway described above: D-Amino acid metabolism - Allobranchiibius sp. GilTou73
KEGG pathway alx00470
Class: Metabolism > Metabolism of other amino acids
